# Protein biosynthesis > ribosome biogenesis > large ribosomal subunit (LSU) > LSU processome > pre-60S ribosomal subunit nuclear assembly > assembly factor (EBP2)

Organism: Hordeum vulgare
Source: MapMan bin assignment (PLAZA 5.0)

Genes assigned to this bin (1):
- Horvu_MOREX_4H01G459300

Identifier: 17.1.2.2.1.5
Parent bin: Protein biosynthesis > ribosome biogenesis > large ribosomal subunit (LSU) > LSU processome > pre-60S ribosomal subunit nuclear assembly
